Organism: Spirodela polyrhiza
Source: MapMan bin assignment (PLAZA 5.0)

Genes assigned to this bin (1):
- Spipo24G0007100

MapMan bin: Protein modification > cysteine disulfide formation > mitochondrion > sulfhydryl oxidase (ERV1)
Identifier: 18.12.3.1
Parent bin: Protein modification > cysteine disulfide formation > mitochondrion
